Amino sugar and nucleotide sugar metabolism - Bombus impatiens (common eastern bumble bee)
KEGG pathway bim00520
Organism: Bombus impatiens (common eastern bumble bee) (Eukaryotes > Animals > Insects > Hymenoptera)
The steps and any description are KEGG's general ones. This genome's genes are matched to them by orthology.
Class: Metabolism > Carbohydrate metabolism

UDP-GlcNAc biosynthesis, eukaryotes, Fru-6P => UDP-GlcNAc (module M00892, complete in this genome):
(1) D-Fructose 6-phosphate => D-Glucosamine 6-phosphate. L-Glutamine + D-Fructose 6-phosphate <=> L-Glutamate + D-Glucosamine 6-phosphate (R00768, EC 2.6.1.16). Catalysed by glutamine---fructose-6-phosphate transaminase (isomerizing): 100745269.
(2) D-Glucosamine 6-phosphate => N-Acetyl-D-glucosamine 6-phosphate. Acetyl-CoA + D-Glucosamine 6-phosphate <=> CoA + N-Acetyl-D-glucosamine 6-phosphate (R02058, EC 2.3.1.4). Catalysed by glucosamine-phosphate N-acetyltransferase: Gnpnat (100743140).
(3) N-Acetyl-D-glucosamine 6-phosphate <=> N-Acetyl-alpha-D-glucosamine 1-phosphate (R08193, EC 5.4.2.3). Catalysed by phosphoacetylglucosamine mutase: nst (100743615).
(4) N-Acetyl-alpha-D-glucosamine 1-phosphate => UDP-N-acetyl-alpha-D-glucosamine. UTP + N-Acetyl-alpha-D-glucosamine 1-phosphate <=> Diphosphate + UDP-N-acetyl-alpha-D-glucosamine (R00416, EC 2.7.7.23). Catalysed by UDP-N-acetylglucosamine/UDP-N-acetylgalactosamine diphosphorylase: mmy (100747964).

UDP-Glc biosynthesis, Glc => UDP-Glc (module M00549, complete in this genome):
(1) alpha-D-Glucose => alpha-D-Glucose 6-phosphate. ATP + alpha-D-Glucose <=> ADP + alpha-D-Glucose 6-phosphate (R01786, EC 2.7.1.1). Catalysed by hexokinase: Hex-A (100746811), 100748469.
(2) alpha-D-Glucose 6-phosphate <=> D-Glucose 1-phosphate. D-Glucose 1-phosphate <=> alpha-D-Glucose 6-phosphate (R00959, EC 5.4.2.2). Catalysed by phosphoglucomutase: Pgm1 (100744829); phosphoglucomutase / phosphopentomutase: Pgm2a (100749656).
(3) D-Glucose 1-phosphate <=> UDP-glucose. UTP + D-Glucose 1-phosphate <=> Diphosphate + UDP-glucose (R00289, EC 2.7.7.9). Catalysed by UTP--glucose-1-phosphate uridylyltransferase: UGP (100746033).

GDP-Man biosynthesis, Man => GDP-Man (module M01015, complete in this genome):
(1) D-Mannose => D-Mannose 6-phosphate. ATP + D-Mannose <=> ADP + D-Mannose 6-phosphate (R01326, EC 2.7.1.1). Catalysed by hexokinase: Hex-A, 100748469.
(2) D-Mannose 6-phosphate <=> D-Mannose 1-phosphate (R01818, EC 5.4.2.8). Catalysed by phosphomannomutase: Pmm2 (100747484).
(3) D-Mannose 1-phosphate <=> GDP-mannose. GTP + D-Mannose 1-phosphate <=> Diphosphate + GDP-mannose (R00885, EC 2.7.7.13). Catalysed by mannose-1-phosphate guanylyltransferase: Gmppa (100744911), Gmppb (100748209).

UDP-Gal biosynthesis, Gal => UDP-Gal (module M00554, complete in this genome):
(1) alpha-D-Galactose => alpha-D-Galactose 1-phosphate. ATP + alpha-D-Galactose <=> ADP + alpha-D-Galactose 1-phosphate (R01092, EC 2.7.1.6). Catalysed by galactokinase: 100741112.
(2) alpha-D-Galactose 1-phosphate <=> UDP-alpha-D-galactose. UDP-glucose + alpha-D-Galactose 1-phosphate <=> D-Glucose 1-phosphate + UDP-alpha-D-galactose (R00955, EC 2.7.7.12). Catalysed by UDPglucose--hexose-1-phosphate uridylyltransferase: Galt (100742831).

UDP-Xyl/L-Ara biosynthesis, UDP-Glc => UDP-Xyl => UDP-L-Ala (module M00997, partly present):
(1) UDP-glucose => UDP-glucuronate. UDP-glucose + H2O + 2 NAD+ <=> UDP-glucuronate + 2 NADH + 2 H+ (R00286, EC 1.1.1.22). Catalysed by UDPglucose 6-dehydrogenase: sgl (100740573).
(2) UDP-glucuronate => UDP-D-xylose. UDP-glucuronate <=> UDP-D-xylose + CO2 (R01384, EC 4.1.1.35). Catalysed by UDP-glucuronate decarboxylase: Uxs (100749761).
(3) UDP-D-xylose <=> UDP-L-arabinose. Reaction R01473. No gene is listed for this step.

Further reactions:
  N-Acetyl-alpha-D-galactosamine 1-phosphate <=> UDP-N-acetyl-D-galactosamine. UTP + N-Acetyl-alpha-D-galactosamine 1-phosphate <=> Diphosphate + UDP-N-acetyl-D-galactosamine (R10183, EC 2.7.7.83). Catalysed by UDP-N-acetylglucosamine/UDP-N-acetylgalactosamine diphosphorylase: mmy.
  N-Acetyl-D-glucosamine => N-Acetyl-D-glucosamine 6-phosphate. ATP + N-Acetyl-D-glucosamine <=> ADP + N-Acetyl-D-glucosamine 6-phosphate (R01201, EC 2.7.1.59). Catalysed by N-acetylglucosamine kinase: Nagk (100748712).
  D-Fructose 6-phosphate <=> D-Mannose 6-phosphate. D-Mannose 6-phosphate <=> D-Fructose 6-phosphate (R00772, EC 5.3.1.8). Catalysed by mannose-6-phosphate isomerase: Mpi (100740956).
  UDP-glucose <=> UDP-alpha-D-galactose (R00291, EC 5.1.3.2). Catalysed by UDP-glucose 4-epimerase: Gale (100742972), 100746012.
  D-Glucosamine 6-phosphate => D-Fructose 6-phosphate. D-Glucosamine 6-phosphate + H2O <=> D-Fructose 6-phosphate + Ammonia (R00765, EC 3.5.99.6). Catalysed by glucosamine-6-phosphate deaminase: Oscillin (100748699).
  UDP-N-acetyl-alpha-D-glucosamine => Chitin. UDP-N-acetyl-alpha-D-glucosamine + Chitin <=> UDP + Chitin (R02335, EC 2.4.1.16). Catalysed by chitin synthase: 100744247, kkv (100748510).
  Chitin => N-Acetyl-D-glucosamine. Chitin + H2O <=> N-Acetyl-D-glucosamine + Chitin (R01206, EC 3.2.1.14). Catalysed by chitinase: Cht7 (100740191), 100740515, 100742331, 100742945, 100742946, 100744226, 100745372, 100749633.
  N-Acetyl-D-glucosamine 6-phosphate => D-Glucosamine 6-phosphate. N-Acetyl-D-glucosamine 6-phosphate + H2O <=> D-Glucosamine 6-phosphate + Acetate (R02059, EC 3.5.1.25). Catalysed by N-acetylglucosamine-6-phosphate deacetylase: 100744395.
  D-Glucosamine => D-Glucosamine 6-phosphate. ATP + D-Glucosamine <=> ADP + D-Glucosamine 6-phosphate (R01961, EC 2.7.1.1). Catalysed by hexokinase: Hex-A, 100748469.
  Chitin => Chitobiose. Chitin + H2O <=> Chitobiose + Chitin (R02334, EC 3.2.1.14). Catalysed by chitinase: Cht7, 100740515, 100742331, 100742945, 100742946, 100744226, 100745372, 100749633.
  Chitobiose => N-Acetyl-D-glucosamine. Chitobiose + H2O <=> 2 N-Acetyl-D-glucosamine (R00022, EC 3.2.1.52). Catalysed by hexosaminidase: 100744365, Hexo1 (100747192).
  alpha-D-Glucose 6-phosphate <=> beta-D-Fructose 6-phosphate (R02740, EC 5.3.1.9). Catalysed by glucose-6-phosphate isomerase: Pgi (100742305).
  alpha-D-Glucose 6-phosphate <=> D-Fructose 6-phosphate (R13199, EC 5.3.1.9). Catalysed by glucose-6-phosphate isomerase: Pgi.
  D-Fructose => D-Fructose 6-phosphate. ATP + D-Fructose <=> ADP + D-Fructose 6-phosphate (R00760, EC 2.7.1.1). Catalysed by hexokinase: Hex-A, 100748469.
  N-Acetyl-D-galactosamine => N-Acetyl-alpha-D-galactosamine 1-phosphate. N-Acetyl-D-galactosamine + ATP <=> N-Acetyl-alpha-D-galactosamine 1-phosphate + ADP (R08967, EC 2.7.1.157). Catalysed by N-acetylgalactosamine kinase: Galk (100749831).

Compounds on the reference map, across all species:
UDP-glucose; D-Glucose; UDP-N-acetyl-alpha-D-glucosamine; UDP-alpha-D-galactose; D-Fructose 6-phosphate; D-Fructose; GDP-mannose; D-Glucose 1-phosphate; CMP-N-acetylneuraminate; N-Acetyl-D-glucosamine; D-Mannose; UDP-glucuronate; D-Xylose; UDP-D-xylose; D-Glucuronate; UDP-N-acetyl-D-galactosamine; D-Arabinose; L-Arabinose; alpha-D-Glucose; N-Acetylneuraminate; D-Mannose 6-phosphate; GDP-L-fucose; D-Glucosamine; D-Galacturonate; D-Glucosamine 6-phosphate; N-Acetyl-D-glucosamine 6-phosphate; GDP-glucose; alpha-D-Galactose 1-phosphate; Chitin; ADP-glucose; CDP-glucose; UDP-D-galacturonate; D-Mannose 1-phosphate; N-Acetyl-D-mannosamine; alpha-D-Glucose 6-phosphate; Pectin; Chitosan; UDP-L-arabinose; GDP-D-mannuronate; alpha-D-Galactose; Ferricytochrome b5; Ferrocytochrome b5; L-Fucose; UDP-N-acetylmuramate; N-Acetyl-D-galactosamine; UDP-N-acetyl-D-mannosamine; CDP-4-dehydro-6-deoxy-D-glucose; GDP-4-dehydro-6-deoxy-D-mannose; UDP-apiose; Chitobiose; CDP-abequose; UDP-L-rhamnose; GDP-L-galactose; 1,4-beta-D-Xylan; Arabinan; N-Acetylmuramate; GDP-6-deoxy-D-talose; L-Fucose 1-phosphate; GDP-6-deoxy-D-mannose; N-Glycoloyl-neuraminate; CDP-3,6-dideoxy-D-glucose; CDP-3,6-dideoxy-D-mannose; CMP-N-glycoloylneuraminate; UDP-alpha-D-galactofuranose; beta-L-Arabinose 1-phosphate; 1-Phospho-alpha-D-galacturonate; UDP-4-dehydro-6-deoxy-D-glucose; N-Acetyl-D-mannosamine 6-phosphate; CDP-4-dehydro-3,6-dideoxy-D-glucose; N-Acetyl-alpha-D-glucosamine 1-phosphate; UDP-N-acetyl-2-amino-2-deoxy-D-glucuronate; UDP-2-acetamido-4-dehydro-2,6-dideoxyglucose; UDP-2-acetamido-4-amino-2,4,6-trideoxy-alpha-D-glucose; UDP-N-acetyl-3-(1-carboxyvinyl)-D-glucosamine; D-Glucuronate 1-phosphate; D-Glucosaminide; alpha-D-Glucosamine 1-phosphate; UDP-N-acetyl-D-mannosaminouronate; N-Acetylneuraminate 9-phosphate; D-Galactosamine 6-phosphate; UDP-6-sulfoquinovose; UDP-N-acetyl-D-galactosaminuronic acid; GDP-L-gulose; UDP-L-Ara4N; UDP-L-Ara4FN; UDP-L-Ara4O; Undecaprenyl phosphate alpha-L-Ara4FN; Undecaprenyl phosphate alpha-L-Ara4N; alpha-D-Arabinopyranose 1-phosphate; N-Acetylmuramic acid 6-phosphate; GDP-D-arabinopyranose; CDP-4-dehydro-3,6-dideoxy-D-glucose epimer; CDP-ascarylose; UDP-4-keto-rhamnose; N-Acetyl-alpha-D-galactosamine 1-phosphate; UDP-L-arabinofuranose; UDP-2,3-diacetamido-2,3-dideoxy-alpha-D-glucuronate; UDP-2,3-diacetamido-2,3-dideoxy-alpha-D-mannuronate; 1,6-Anhydro-N-acetyl-beta-muramate; UDP-2-acetamido-2,6-dideoxy-beta-L-arabino-hexos-4-ulose; UDP-4-amino-4,6-dideoxy-N-acetyl-beta-L-altrosamine; UDP-2,4-bis(acetamido)-2,4,6-trideoxy-beta-L-altropyranose; 2,4-Bis(acetamido)-2,4,6-trideoxy-beta-L-altropyranose; Pseudaminic acid; CMP-pseudaminic acid; UDP-N,N'-diacetylbacillosamine; UDP-2-acetamido-3-amino-2,3-dideoxy-alpha-D-glucuronate; UDP-2-acetamido-2-deoxy-alpha-D-ribo-hex-3-uluronate; N,N'-Diacetyllegionaminate; CMP-N,N'-diacetyllegionaminate; 2,4-Diacetamido-2,4,6-trideoxy-D-mannopyranose; GDP-4-amino-4,6-dideoxy-alpha-D-mannose; GDP-4-acetamido-4,6-dideoxy-alpha-D-mannose; 3-Deoxy-D-glycero-D-galacto-non-2-ulopyranosonate; N-Acetylmuramic acid alpha-1-phosphate; 3-Deoxy-D-glycero-D-galacto-non-2-ulopyranosonate 9-phosphate; CMP-3-deoxy-D-glycero-D-galacto-non-2-ulopyranosonate; alpha-D-Galactosamine 1-phosphate; UDP-N-acetyl-alpha-D-xylosamine

Modules complete in this genome:
  UDP-Glc biosynthesis, Glc => UDP-Glc (M00549)
  UDP-Gal biosynthesis, Gal => UDP-Gal (M00554)
  UDP-GlcNAc biosynthesis, eukaryotes, Fru-6P => UDP-GlcNAc (M00892)
  UDP-GlcNAc biosynthesis, GlcNAc => UDP-GlcNAc (M01003)
  GDP-Man biosynthesis, Man => GDP-Man (M01015)
  GDP-Man biosynthesis, Fru-6P => GDP-Man (M01000)

Related pathways:
  Glycolysis / Gluconeogenesis; Pentose and glucuronate interconversions; Fructose and mannose metabolism; Galactose metabolism; Ascorbate and aldarate metabolism; Starch and sucrose metabolism; N-Glycan biosynthesis
